Betaine biosynthesis via choline pathway in Shewanella halifaxensis HAW-EB4

Class: Amine and polyamine biosynthesis. Proteins placed by automatic annotation (unreviewed entries).

Sub-pathway: betaine aldehyde from choline (cytochrome c reductase route)
Step 1 of 1: choline dehydrogenase (EC 1.1.99.1). Genes: Shal_1057 (B0TIT1)
  choline + A = betaine aldehyde + AH2 [RHEA:17433]

Not placed at a step:
Other members. Genes: betI (Shal_1059, B0TIT3)
